# Acylcarnitine (4E,6Z)-hexadeca-4,6-dienedioylcarnitine (SMP0124280, PW125736)

Organism: Homo sapiens
Category: Metabolite Pathway / Metabolic

## Description
(4E,6Z)-hexadeca-4,6-dienedioylcarnitine is an acylcarnitine. The general role of acylcarnitines is to transport acyl-groups, organic acids and fatty acids, from the cytoplasm into the mitochondria so that they can be broken down to produce energy. As part of this process, (4E,6Z)-hexadeca-4,6-dienedioic acid is first transported into the cell via the long-chain fatty acid transport protein 1 (FATP1). Once inside the cell it undergoes a reaction to form an acyl-CoA derivative called (4E,6Z)-hexadeca-4,6-dienedioyl-CoA. This reaction is facilitated by the long-chain fatty-acid CoA ligase 1 protein, which adds a CoA moiety to appropriate acyl groups. Many acyl-CoA groups will then further react with other zwitterionic compounds such as carnitine (to form acylcarnitines) and amino acids (to form acyl amides). The carnitine needed to form acylcarnitines inside the cell is transported into the cell by the organic cation/carnitine transporter 2. In forming an acylcarnitine derivative, (4E,6Z)-hexadeca-4,6-dienedioyl-CoA reacts with L-carnitine to form (4E,6Z)-hexadeca-4,6-dienedioylcarnitine. This reaction is catalyzed by carnitine O-palmitoyltransferase. This enzyme resides in the mitochondrial outer membrane. While this reaction takes place, the (4E,6Z)-hexadeca-4,6-dienedioylcarnitine is moved into the mitochondrial intermembrane space. Following the reaction, the newly synthesized acylcarnitine is transported into the mitochondrial matrix by a mitochondrial carnitine/acylcarnitine carrier protein found in the mitochondrial inner membrane. Once in the matrix, (4E,6Z)-hexadeca-4,6-dienedioylcarnitine can react with the carnitine O-palmitoyltransferase 2 enzyme found in the mitochondrial inner membrane to once again form (4E,6Z)-hexadeca-4,6-dienedioyl-CoA and L-carnitine. (4E,6Z)-hexadeca-4,6-dienedioyl-CoA then enters into the mitochondrial beta-oxidation pathway to form aceytl-CoA. Acetyl-CoA can go on to enter the TCA cycle, or it can react with L-carnitine to form L-acetylcarnitine in a reaction catalyzed by Carnitine O-acetyltransferase. This reaction can occur in both directions, and L-acetylcarnitine and CoA can react to form acetyl-CoA and L-carnitine in certain circumstances. Finally, acetyl-CoA in the cytosol can be catalyzed by acetyl-CoA carboxylase 1 to form malonyl-CoA, which inhibits the action of carnitine O-palmitoyltransferase 1, thereby preventing (4E,6Z)-hexadeca-4,6-dienedioylcarnitine from forming and thereby preventing it from being transported into the mitochondria.

## Reactions among these elements
1. Malonyl-CoA => Acetyl-CoA + Carbon dioxide; catalyst: Malonyl-CoA decarboxylase, mitochondrial (MLYCD)
2. Acetyl-CoA + L-Carnitine <=> L-Acetylcarnitine + Coenzyme A; catalyst: Carnitine O-acetyltransferase (CRAT)
3. L-Acetylcarnitine + L-Carnitine => Acetyl-CoA + Coenzyme A; catalyst: Carnitine O-acetyltransferase (CRAT)
4. Acetyl-CoA => Malonyl-CoA; catalyst: Acetyl-CoA carboxylase 1 (ACACA)

## Proteins
Carnitine O-palmitoyltransferase 1, liver isoform (CPT1A, P50416); Long-chain fatty acid transport protein 1 (SLC27A1, Q6PCB7); Mitochondrial carnitine/acylcarnitine carrier protein (SLC25A20, O43772); Long-chain-fatty-acid--CoA ligase 1 (ACSL1, P33121); Acetyl-CoA carboxylase 1 (ACACA, Q13085); Malonyl-CoA decarboxylase, mitochondrial (MLYCD, O95822); Carnitine O-palmitoyltransferase 2, mitochondrial (CPT2, P23786); Carnitine O-acetyltransferase (CRAT, P43155); Transporter

## Genes in the diagram
SLC22A5

## Compounds and other labels in the diagram
Acetyl-CoA; Adenosine monophosphate; Adenosine triphosphate; Biotin; Carbon dioxide; Coenzyme A; Fatty Acids; L-Acetylcarnitine; L-Carnitine; Magnesium; Malonyl-CoA; Manganese; Pyrophosphate

## References
PMID 1607358, PMID 8584017, PMID 14702039, PMID 12189492, PMID 7892212